MapMan bin: Vesicle trafficking > endocytic trafficking > ubiquitylated cargo adaptation > cargo deubiquitination
Species: Malus domestica
Database: MapMan bin assignment (PLAZA 5.0)
Identifier: 22.4.3.2
Parent bin: Vesicle trafficking > endocytic trafficking > ubiquitylated cargo adaptation
Child terms with annotated genes: Vesicle trafficking > endocytic trafficking > ubiquitylated cargo adaptation > cargo deubiquitination > deubiquitinase (AMSH) (5); Vesicle trafficking > endocytic trafficking > ubiquitylated cargo adaptation > cargo deubiquitination > deubiquitinase recruiting protein (BRO1) (2)

Vesicle trafficking > endocytic trafficking > ubiquitylated cargo adaptation > cargo deubiquitination > deubiquitinase (AMSH) (5):
- MD06G1217700
- MD13G1157700
- MD14G1227900
- MD16G1093400
- MD16G1158700

Vesicle trafficking > endocytic trafficking > ubiquitylated cargo adaptation > cargo deubiquitination > deubiquitinase recruiting protein (BRO1) (2):
- MD16G1033300
- MD13G1031100
